A KEGG organism pathway
Organism: Streptomyces cyaneofuscatus (Prokaryotes > Bacteria > Actinomycetota > Streptomyces)
Derived from the reference map by orthology, which does not show that the pathway is active here.

[Reaction sequence 1]
Step 1: Sulfate <=> Adenylyl sulfate. ATP + Sulfate <=> Diphosphate + Adenylyl sulfate (R00529, EC 2.7.7.4). Catalysed by sulfate adenylyltransferase subunit 1: R2B67_05570; sulfate adenylyltransferase subunit 2: cysD (R2B67_05565).
Step 2: Adenylyl sulfate => 3'-Phosphoadenylyl sulfate. ATP + Adenylyl sulfate <=> ADP + 3'-Phosphoadenylyl sulfate (R00509, EC 2.7.1.25). Catalysed by adenylylsulfate kinase: cysC (R2B67_05560).
Step 3: 3'-Phosphoadenylyl sulfate => Sulfite. Thioredoxin + 3'-Phosphoadenylyl sulfate <=> Thioredoxin disulfide + Sulfite + Adenosine 3',5'-bisphosphate (R02021, EC 1.8.4.8). Catalysed by phosphoadenosine phosphosulfate reductase: R2B67_05555.
Step 4: Sulfite <=> Hydrogen sulfide. Hydrogen sulfide + 3 NADP+ + 3 H2O <=> Sulfite + 3 NADPH + 3 H+ (R00858, EC 1.8.1.2). Catalysed by sulfite reductase (NADPH) flavoprotein alpha-component: R2B67_34515. Alternatively: Hydrogen sulfide + 6 Oxidized ferredoxin + 3 H2O <=> Sulfite + 6 Reduced ferredoxin + 6 H+ (R00859, EC 1.8.7.1). Catalysed by sulfite reductase (ferredoxin): R2B67_05545.

[Reaction sequence 2]
Step 1: L-Serine => O-Acetyl-L-serine. L-Serine + Acetyl-CoA <=> O-Acetyl-L-serine + CoA (R00586, EC 2.3.1.30). Catalysed by serine O-acetyltransferase: epsC (R2B67_31540), R2B67_35760.
Step 2: O-Acetyl-L-serine + Hydrogen sulfide => L-Cysteine. O-Acetyl-L-serine + Hydrogen sulfide <=> L-Cysteine + Acetate (R00897, EC 2.5.1.47). Catalysed by cysteine synthase: cysK (R2B67_31545), R2B67_32020, R2B67_33715.

[Further reactions]
  Thiosulfate => Tetrathionate. 2 Thiosulfate + Decylubiquinone <=> Tetrathionate + Decylubiquinol (R07177, EC 1.8.5.2). Catalysed by thiosulfate dehydrogenase (quinone) large subunit: R2B67_12950, R2B67_14270.
  O-Succinyl-L-homoserine + Hydrogen sulfide => Succinate + L-Homocysteine. O-Succinyl-L-homoserine + Hydrogen sulfide <=> L-Homocysteine + Succinate (R01288, EC 2.5.1.48). Catalysed by cystathionine gamma-synthase: R2B67_12180.
  Thiosulfate => Sulfite. Thiosulfate + Cyanide ion <=> Sulfite + Thiocyanate (R01931, EC 2.8.1.1). Catalysed by thiosulfate/3-mercaptopyruvate sulfurtransferase: R2B67_07155, R2B67_16195.
  L-Homoserine => O-Succinyl-L-homoserine. Succinyl-CoA + L-Homoserine <=> CoA + O-Succinyl-L-homoserine (R01777, EC 2.3.1.46). Catalysed by homoserine O-acetyltransferase/O-succinyltransferase: R2B67_06445.
  Taurine => Sulfite. Taurine + 2-Oxoglutarate + Oxygen <=> Sulfite + Aminoacetaldehyde + Succinate + CO2 (R05320, EC 1.14.11.17). Catalysed by taurine dioxygenase: R2B67_14050.
  Alkanesulfonate => Sulfite. Alkanesulfonate + Reduced FMN + Oxygen <=> Aldehyde + FMN + Sulfite + H2O (R07210, EC 1.14.14.5). Catalysed by FMN reductase: ssuE (R2B67_01775), R2B67_18520, ssuE (R2B67_29085); alkanesulfonate monooxygenase: R2B67_03550, R2B67_29095, R2B67_32550.
  Dimethyl sulfone => Methanesulfonic acid. Dimethyl sulfone + 2 Reduced FMN + 2 Oxygen <=> Methanesulfonic acid + Formaldehyde + 2 FMN + 2 H2O (R10203, EC 1.14.14.35). Catalysed by dimethylsulfone monooxygenase: sfnG (R2B67_29075).
  Methanesulfonic acid => Sulfite. Methanesulfonic acid + Reduced FMN + Oxygen <=> FMN + Sulfite + H2O + Formaldehyde (R10206, EC 1.14.14.34, 1.14.14.5). Catalysed by FMN reductase: ssuE, R2B67_18520; alkanesulfonate monooxygenase: R2B67_03550, R2B67_29095, R2B67_32550.

[Other genes on the map]
  R2B67_14060: ABC transporter substrate-binding protein [K15551]
  R2B67_14065: ABC transporter permease [K15552]
  R2B67_14055: ABC transporter ATP-binding protein [K10831; EC 7.6.2.7]
  R2B67_03555: ABC transporter substrate-binding protein [K15553]
  R2B67_03570: NrtA/SsuA/CpmA family ABC transporter substrate-binding protein [K15553]
  R2B67_05290: ABC transporter substrate-binding protein [K15553]
  R2B67_05575: aliphatic sulfonate ABC transporter substrate-binding protein [K15553]
  R2B67_32555: ABC transporter substrate-binding protein [K15553]
  R2B67_03565: ABC transporter permease [K15554]
  R2B67_05285: ABC transporter permease [K15554]
  R2B67_05585: ABC transporter permease [K15554]
  R2B67_32565: ABC transporter permease [K15554]
  R2B67_03560: ABC transporter ATP-binding protein [K15555; EC 7.6.2.14]
  R2B67_05280: ABC transporter ATP-binding protein [K15555; EC 7.6.2.14]
  R2B67_05580: ABC transporter ATP-binding protein [K15555; EC 7.6.2.14]
  R2B67_32560: ABC transporter ATP-binding protein [K15555; EC 7.6.2.14]

Name of this pathway: Sulfur metabolism - Streptomyces cyaneofuscatus
KEGG pathway scye00920
Class: Metabolism > Energy metabolism

[Modules complete in this genome]
  Cysteine biosynthesis, serine => cysteine (M00021)
  Assimilatory sulfate reduction, sulfate => H2S (M00176)
